Transport in Rickettsia akari str Hartford
Subsystem of EMBL GEMs Rickettsia akari str Hartford, a genome-scale metabolic model of Rickettsia akari str Hartford. It holds 38 reactions and 6 genes.
The model file names no subsystems; reactions are grouped by the subsystem or pathway that their identifiers have in BiGG, VMH, KEGG or MetaCyc, so a group may be only a fragment of its pathway.

1. Adenosine transport in via proton symport
   Adenosine [extracellular space] + H+ [extracellular space] -> Adenosine [cytosol] + H+ [cytosol]

2. Calcium transport inout via proton antiporter
   Calcium [cytosol] + H+ [extracellular space] <-> H+ [cytosol] + Calcium [extracellular space]

3. Cadminum transport out via antiport
   Cadmium [cytosol] + H+ [extracellular space] + Potassium [extracellular space] -> H+ [cytosol] + Potassium [cytosol] + Cadmium [extracellular space]

4. COAt
   CoA [extracellular space] <-> CoA [cytosol]

5. Cobalt (Co+2) transport via diffusion (extracellular to cytoplasm)
   Co2+ [cytosol] <-> Co2+ [extracellular space]

6. Dodecanoate transport via proton symport
   Dodecanoate (n-C12:0) [periplasm] + H+ [periplasm] -> Dodecanoate (n-C12:0) [cytosol] + H+ [cytosol]

7. Dipeptide transport via ABC system  cgly
   ATP [cytosol] + H2O [cytosol] + Cys-Gly [extracellular space] -> ADP [cytosol] + Cys-Gly [cytosol] + H+ [cytosol] + Phosphate [cytosol]

8. 1-deoxy-d-xyluose transport
   1-deoxy-D-xylulose [extracellular space] <-> 1-deoxy-D-xylulose [periplasm]

9. Iron (II) transport via ABC system
   ATP [cytosol] + H2O [cytosol] + Fe2+ [extracellular space] -> ADP [cytosol] + Fe2+ [cytosol] + H+ [cytosol] + Phosphate [cytosol]
   Genes: WP_012150159.1

10. Folate transport via proton simport
   H+ [extracellular space] + Folate [extracellular space] <-> H+ [cytosol] + Folate [cytosol]

11. Fumarate reversible transport via symport
   Fumarate [extracellular space] + H+ [extracellular space] <-> Fumarate [cytosol] + H+ [cytosol]
   Genes: WP_012013444.1

12. Glucose 1 phosphate transport via phosphate antiport
   2 Phosphate [cytosol] + D-Glucose 1-phosphate [extracellular space] -> D-Glucose 1-phosphate [cytosol] + 2 Phosphate [extracellular space]

13. L glutamate transport via proton symport  reversible
   L-Glutamate [extracellular space] + H+ [extracellular space] <-> L-Glutamate [cytosol] + H+ [cytosol]
   Genes: WP_012013444.1

14. Na+/glutamate symport
   L-Glutamate [extracellular space] + Sodium [extracellular space] -> L-Glutamate [cytosol] + Sodium [cytosol]
   Genes: WP_012013444.1

15. Glycerol 3 phosphate transport in via proton symport
   Glycerol 3-phosphate [extracellular space] + H+ [extracellular space] -> Glycerol 3-phosphate [cytosol] + H+ [cytosol]
   Genes: WP_012013292.1

16. Glycine betaine transport via proton symport, reversible
   Glycine betaine [extracellular space] + H+ [extracellular space] <-> Glycine betaine [cytosol] + H+ [cytosol]

17. Glycerol-3-phosphate : phosphate antiporter
   Phosphate [cytosol] + Glycerol 3-phosphate [extracellular space] -> Glycerol 3-phosphate [cytosol] + Phosphate [extracellular space]
   Genes: WP_012013292.1

18. GMP transport inout via proton symport
   GMP [extracellular space] + H+ [extracellular space] <-> GMP [cytosol] + H+ [cytosol]

19. Hexadecanoate transport via proton symport
   H+ [extracellular space] + Hexadecanoate (n-C16:0) [extracellular space] -> H+ [cytosol] + Hexadecanoate (n-C16:0) [cytosol]

20. L histidine reversible transport via proton symport
   H+ [extracellular space] + L-Histidine [extracellular space] <-> H+ [cytosol] + L-Histidine [cytosol]

21. L leucine reversible transport via proton symport
   H+ [extracellular space] + L-Leucine [extracellular space] <-> H+ [cytosol] + L-Leucine [cytosol]

22. L malate reversible transport via proton symport
   H+ [extracellular space] + L-Malate [extracellular space] <-> H+ [cytosol] + L-Malate [cytosol]
   Genes: WP_012013444.1

23. Malate transport via diffusion (periplasm to cytosol)
   H+ [periplasm] + L-Malate [periplasm] <-> H+ [cytosol] + L-Malate [cytosol]

24. Magnesium transport in/out via permease (no H+)
   Magnesium [extracellular space] -> Magnesium [cytosol]
   Genes: WP_012149804.1

25. Manganese transport in via proton symport
   H+ [extracellular space] + Mn2+ [extracellular space] -> H+ [cytosol] + Mn2+ [cytosol]

26. Sodium proton antiporter (H:NA is 2)
   Sodium [cytosol] + 2 H+ [extracellular space] -> 2 H+ [cytosol] + Sodium [extracellular space]
   Genes: WP_012150206.1

27. Nickel transport via ABC system, EC 3.6.3.24
   ATP [cytosol] + H2O [cytosol] + Nickel [extracellular space] -> ADP [cytosol] + H+ [cytosol] + Nickel [cytosol] + Phosphate [cytosol]

28. Octadecanoate transport via proton symport
   H+ [periplasm] + Octadecanoate (n-C18:0) [periplasm] -> H+ [cytosol] + Octadecanoate (n-C18:0) [cytosol]
   Genes: WP_012013335.1

29. Octadecenoate transport via proton symport
   H+ [periplasm] + Octadecenoate (n-C18:1) [periplasm] -> H+ [cytosol] + Octadecenoate (n-C18:1) [cytosol]
   Genes: WP_012013335.1

30. PACt2r
   H+ [extracellular space] + Phenylacetic acid [extracellular space] <-> H+ [cytosol] + Phenylacetic acid [cytosol]

31. L phenylalanine reversible transport via proton symport
   H+ [extracellular space] + L-Phenylalanine [extracellular space] <-> H+ [cytosol] + L-Phenylalanine [cytosol]

32. Riboflavin transport in via proton symport
   H+ [extracellular space] + Riboflavin [extracellular space] -> H+ [cytosol] + Riboflavin [cytosol]

33. Spermidine transport via ABC system, EC 3.6.3.31
   ATP [cytosol] + H2O [cytosol] + Spermidine [extracellular space] -> ADP [cytosol] + H+ [cytosol] + Phosphate [cytosol] + Spermidine [cytosol]

34. Sulfur diffusion
   Sulfur [extracellular space] <-> Sulfur [cytosol]
   Genes: none (spontaneous)

35. L tryptophan reversible transport via proton symport
   H+ [extracellular space] + L-Tryptophan [extracellular space] <-> H+ [cytosol] + L-Tryptophan [cytosol]

36. Tetradecanoate transport via proton symport
   H+ [periplasm] + Tetradecanoate (n-C14:0) [periplasm] -> H+ [cytosol] + Tetradecanoate (n-C14:0) [cytosol]

37. L tyrosine reversible transport via proton symport
   H+ [extracellular space] + L-Tyrosine [extracellular space] <-> H+ [cytosol] + L-Tyrosine [cytosol]

38. UMP transport in via proton symport
   H+ [extracellular space] + UMP [extracellular space] <-> H+ [cytosol] + UMP [cytosol]

Genes: WP_012150159.1, WP_012013444.1, WP_012013292.1, WP_012149804.1, WP_012150206.1, WP_012013335.1